Organism: Chromobacterium sinusclupearum. Proteins placed by automatic annotation (unreviewed entries).

Other members. Genes: lspA (C2134_10795, A0A2K4MNP8)

Pathway: lipoprotein biosynthesis (signal peptide cleavage) (protein modification) in Chromobacterium sinusclupearum.
